Organism: Cyanidiococcus yangmingshanensis. Proteins placed by automatic annotation (unreviewed entries).

Sub-pathway: L-serine from 3-phospho-D-glycerate
Step 1 of 3: phosphoglycerate dehydrogenase (EC 1.1.1.95). Genes: F1559_000817 (A0A7J7IFN1)
  (2R)-3-phosphoglycerate + NAD(+) = 3-phosphooxypyruvate + NADH + H(+) [RHEA:12641]

Not placed at a step:
Other members. Genes: F1559_001192 (A0A7J7IHZ1)

Pathway: L-serine biosynthesis (amino-acid biosynthesis) in Cyanidiococcus yangmingshanensis.
